GDP-D-rhamnose biosynthesis

Organism: Chenopodium quinoa
Source: Plant Reactome R-CQI-1119428

Inferred computationally, by protein orthology, from the curated rice pathway; names of forms and residue numbers follow that pathway's proteins.

Part of: Carbohydrate metabolism

Steps:

(1) GDP-mannose 4,6-dehydratase
GDP-Man [cytosol] -> H2O [cytosol] + GDP-4-dehydro-6-deoxy-D-mannose [cytoplasm]
Catalysed by: GDP-mannose 4,6-dehydratase [Golgi membrane], GDP-mannose 4,6-dehydratase activity (EC 4.2.1.47)
Where:
  GDP-Man = GDP-alpha-D-mannose(2-)
  GDP-4-dehydro-6-deoxy-D-mannose = GDP-4-dehydro-6-deoxy-alpha-D-mannose
  GDP-mannose 4,6-dehydratase = any of Homologues of UDP-glucuronate 4-epimerase (LOC_OS09G32670.1), Homologues of GDP-mannose 4,6 dehydratase 2 (LOC_OS06G04620.1), LOC110721922, LOC110739883, AUR62004196, Homologues of dihydroflavonol-4-reductase (LOC_OS03G08624.1)
  Homologues of UDP-glucuronate 4-epimerase (LOC_OS09G32670.1) = any of LOC110711809, AUR62020860
  Homologues of GDP-mannose 4,6 dehydratase 2 (LOC_OS06G04620.1) = any of LOC110720419, LOC110702183
  Homologues of dihydroflavonol-4-reductase (LOC_OS03G08624.1) = any of AUR62042179, LOC110696565, LOC110696566
Leads on, in another pathway, to: GDP-L-fucose synthase (in GDP-L-fucose biosynthesis I (from GDP-D-mannose))

Genes (10): AUR62004196, AUR62020860, AUR62042179, LOC110696565, LOC110696566, LOC110702183, LOC110711809, LOC110720419, LOC110721922, LOC110739883